EMBL GEMs Blautia schinkii DSM 10518: Transport
Organism: Blautia schinkii DSM 10518
91 reactions and 124 genes.
The model file names no subsystems; reactions are grouped by the subsystem or pathway that their identifiers have in BiGG, VMH, KEGG or MetaCyc, so a group may be only a fragment of its pathway.

reaction | equation | compartment | EC | gene rule | PMID
2  hydroxymethyl phenol transport inout via proton symport | H+ [extracellular space] + 2 Hydroxymethyl phenol [extracellular space] <=> H+ [cytosol] + 2 Hydroxymethyl phenol [cytosol] | several | - | - | -
2 Phosphoglycolate transport inout via proton symport | H+ [extracellular space] + 2-Phosphoglycolate [extracellular space] <=> 2-Phosphoglycolate [cytosol] + H+ [cytosol] | several | - | - | -
L arabinitol transport via passive diffusion | L Arabinitol [extracellular space] <=> L Arabinitol [cytosol] | several | - | - | -
4 aminobenzoate extracellular to cytosol | 4-Aminobenzoate [extracellular space] <=> 4-Aminobenzoate [cytosol] | several | - | - | -
L-alanine transport via ABC system | ATP [cytosol] + H2O [cytosol] + L-Alanine [extracellular space] => ADP [cytosol] + L-Alanine [cytosol] + H+ [cytosol] + Phosphate [cytosol] | several | - | WP_044946344.1 and WP_044946346.1 and WP_044946347.1 and WP_044946374.1 and WP_084171372.1 | -
L-arabinose transport via ABC system | ATP [cytosol] + H2O [cytosol] + L-Arabinose [extracellular space] => ADP [cytosol] + L-Arabinose [cytosol] + H+ [cytosol] + Phosphate [cytosol] | several | 3.6.3.17 | WP_044938619.1 or (WP_044937029.1 and WP_044937032.1 and WP_049974754.1) | -
L-arabinose transport via proton symport | L-Arabinose [extracellular space] + H+ [extracellular space] <=> L-Arabinose [cytosol] + H+ [cytosol] | several | - | WP_044942084.1 | -
Arbutin transport via PEPPyr PTS | Phosphoenolpyruvate [cytosol] + Arbutin [extracellular space] => Arbutin 6-phosphate [cytosol] + Pyruvate [cytosol] | several | - | WP_044942012.1 and WP_044947370.1 and WP_084171451.1 | -
Beta Alanine transport in via proton symport | Beta-Alanine [extracellular space] + H+ [extracellular space] => Beta-Alanine [cytosol] + H+ [cytosol] | several | - | - | -
R R  butanediol transport | R R 2 3 Butanediol [cytosol] <=> R R 2 3 Butanediol [extracellular space] | several | - | - | -
Calcium efflux  via ABC system | ATP [cytosol] + Calcium [cytosol] + H2O [cytosol] => ADP [cytosol] + H+ [cytosol] + Phosphate [cytosol] + Calcium [extracellular space] | several | 3.6.3, 3.6.3.8 | WP_044938528.1 | -
Cadmium transport out via ABC system | ATP [cytosol] + Cadmium [cytosol] + H2O [cytosol] => ADP [cytosol] + H+ [cytosol] + Phosphate [cytosol] + Cadmium [extracellular space] | several | 3.6.3.46 | WP_044938239.1 | -
Cadminum transport out via antiport | Cadmium [cytosol] + H+ [extracellular space] + Potassium [extracellular space] => H+ [cytosol] + Potassium [cytosol] + Cadmium [extracellular space] | several | - | WP_044944339.1 | -
Choline transport via ABC system | ATP [cytosol] + H2O [cytosol] + Choline [extracellular space] => ADP [cytosol] + Choline [cytosol] + H+ [cytosol] + Phosphate [cytosol] | several | - | WP_044940854.1 and WP_044940861.1 | -
Choline sulfate transport in via ABC system | ATP [cytosol] + H2O [cytosol] + Choline sulfate [extracellular space] => ADP [cytosol] + H+ [cytosol] + Phosphate [cytosol] + Choline sulfate [cytosol] | several | - | - | -
Citrate transport in via Ni complex | Citrate [extracellular space] + H+ [extracellular space] + Nickel [extracellular space] => Citrate [cytosol] + H+ [cytosol] + Nickel [cytosol] | several | - | - | -
Cobalt transport via ABC system | ATP [cytosol] + H2O [cytosol] + Co2+ [extracellular space] => ADP [cytosol] + Co2+ [cytosol] + H+ [cytosol] + Phosphate [cytosol] | several | - | (WP_044944330.1 and WP_044944332.1 and WP_044944334.1) or (WP_044947868.1 and WP_044947870.1 and WP_084172001.1) | -
Copper export via ATPase | ATP [cytosol] + Cu2+ [cytosol] + H2O [cytosol] => ADP [cytosol] + H+ [cytosol] + Phosphate [cytosol] + Cu2+ [extracellular space] | several | 3.6.3.4 | WP_044947346.1 | -
D-alanine transport via proton symport | D-Alanine [extracellular space] + H+ [extracellular space] <=> D-Alanine [cytosol] + H+ [cytosol] | several | - | WP_044936631.1 or WP_044944194.1 or WP_044948224.1 | -
Dextrin transport in via proton symport | H+ [extracellular space] + Dextrin [extracellular space] => H+ [cytosol] + Dextrin [cytosol] | several | - | - | -
Dipeptide transport via ABC system  cgly | ATP [cytosol] + H2O [cytosol] + Cys-Gly [extracellular space] => ADP [cytosol] + Cys-Gly [cytosol] + H+ [cytosol] + Phosphate [cytosol] | several | - | WP_044947035.1 and WP_044947037.1 and WP_044947039.1 and WP_084171961.1 | -
D-serine transport via proton symport | H+ [extracellular space] + D-Serine [extracellular space] <=> H+ [cytosol] + D-Serine [cytosol] | several | - | - | -
Ethanolamine transport inout via proton symport | Ethanolamine [extracellular space] + H+ [extracellular space] => Ethanolamine [cytosol] + H+ [cytosol] | several | - | WP_044939766.1 | -
Iron (II) transport via ABC system | ATP [cytosol] + H2O [cytosol] + Fe2+ [extracellular space] => ADP [cytosol] + Fe2+ [cytosol] + H+ [cytosol] + Phosphate [cytosol] | several | - | WP_044938955.1 or WP_044943562.1 or WP_084171463.1 or (WP_044937840.1 and WP_044945849.1) or (WP_044942823.1 and WP_044942826.1) | -
Iron (III) transport via ABC system | ATP [cytosol] + H2O [cytosol] + Fe3+ [extracellular space] => ADP [cytosol] + Fe3+ [cytosol] + H+ [cytosol] + Phosphate [cytosol] | several | 3.6.3.30 | WP_044937840.1 and WP_044945849.1 | -
Fumarate reversible transport via symport | Fumarate [extracellular space] + H+ [extracellular space] <=> Fumarate [cytosol] + H+ [cytosol] | several | - | WP_044939401.1 | -
D-galactose transport via ABC system | ATP [cytosol] + H2O [cytosol] + D-Galactose [extracellular space] => ADP [cytosol] + D-Galactose [cytosol] + H+ [cytosol] + Phosphate [cytosol] | several | 3.6.3.17 | WP_044943343.1 or (WP_044938245.1 and WP_044946639.1 and WP_049975024.1) or (WP_044943146.1 and WP_044943148.1 and WP_084171732.1) | -
Galactitol transport via PEP:Pyr PTS | Phosphoenolpyruvate [cytosol] + Galactitol [extracellular space] => Galactitol 1-phosphate [cytosol] + Pyruvate [cytosol] | several | - | - | -
D-glucose transport via ABC system | ATP [cytosol] + H2O [cytosol] + D-Glucose [extracellular space] => ADP [cytosol] + D-Glucose [cytosol] + H+ [cytosol] + Phosphate [cytosol] | several | 3.6.3.17 | WP_044938245.1 and WP_044946639.1 and WP_049975024.1 | -
D gluconate transport via proton symport | H+ [extracellular space] + D Gluconate [extracellular space] => H+ [cytosol] + D Gluconate [cytosol] | several | - | - | -
D-gluconate transport via proton symport, reversible | D-Gluconate [extracellular space] + H+ [extracellular space] <=> D-Gluconate [cytosol] + H+ [cytosol] | several | - | WP_044936681.1 | -
L-glutamate transport via ABC system | ATP [cytosol] + H2O [cytosol] + L-Glutamate [extracellular space] => ADP [cytosol] + L-Glutamate [cytosol] + H+ [cytosol] + Phosphate [cytosol] | several | 3.6.3.21 | WP_044948229.1 and WP_044948230.1 | -
L glutamate transport via proton symport  reversible | L-Glutamate [extracellular space] + H+ [extracellular space] <=> L-Glutamate [cytosol] + H+ [cytosol] | several | - | WP_044945198.1 | -
Glucan transport via ATP transporter | ATP [cytosol] + H2O [cytosol] + Beta-1,3/1,4-glucan (Barley, n=6, Glc beta1->3,4 Glc) [extracellular space] => ADP [cytosol] + H+ [cytosol] + Phosphate [cytosol] + Beta-1,3/1,4-glucan (Barley, n=6, Glc beta1->3,4 Glc) [cytosol] | several | - | - | -
Glucan transport via ATP transporter | ATP [cytosol] + H2O [cytosol] + Beta-1,3/1,4-glucan (Barley, n=4, Glc beta1->3,4 Glc) [extracellular space] => ADP [cytosol] + H+ [cytosol] + Phosphate [cytosol] + Beta-1,3/1,4-glucan (Barley, n=4, Glc beta1->3,4 Glc) [cytosol] | several | - | - | -
Na+/glutamate symport | L-Glutamate [extracellular space] + Sodium [extracellular space] => L-Glutamate [cytosol] + Sodium [cytosol] | several | - | WP_044945198.1 | -
Glycine betaine transport via ABC system | ATP [cytosol] + H2O [cytosol] + Glycine betaine [extracellular space] => ADP [cytosol] + Glycine betaine [cytosol] + H+ [cytosol] + Phosphate [cytosol] | several | - | WP_044940854.1 and WP_044940861.1 | -
Glycine betaine transport via proton symport, reversible | Glycine betaine [extracellular space] + H+ [extracellular space] <=> Glycine betaine [cytosol] + H+ [cytosol] | several | - | WP_044945363.1 | -
Sn-Glycerol 3-phosphate transport via ABC system | ATP [cytosol] + H2O [cytosol] + Glycerol 3-phosphate [extracellular space] => ADP [cytosol] + Glycerol 3-phosphate [cytosol] + H+ [cytosol] + Phosphate [cytosol] | several | 3.6.3.20 | WP_044938154.1 and WP_044948530.1 and WP_084171703.1 | -
Hexadecanoate transport via proton symport | H+ [periplasm] + Hexadecanoate (n-C16:0) [periplasm] => H+ [cytosol] + Hexadecanoate (n-C16:0) [cytosol] | several | - | - | -
Hydroquinone transport inout via proton symport | H+ [extracellular space] + Hydroquinone [extracellular space] <=> H+ [cytosol] + Hydroquinone [cytosol] | several | - | - | -
Indoleacetaldehyde transport  extracellular | Indole 3 acetaldehyde [cytosol] <=> Indole 3 acetaldehyde [extracellular space] | several | - | - | -
L-isoleucine transport via ABC system | ATP [cytosol] + H2O [cytosol] + L-Isoleucine [extracellular space] => ADP [cytosol] + H+ [cytosol] + L-Isoleucine [cytosol] + Phosphate [cytosol] | several | - | WP_044946344.1 and WP_044946346.1 and WP_044946347.1 and WP_044946374.1 and WP_084171372.1 | -
L isoleucine reversible transport via proton symport | H+ [extracellular space] + L-Isoleucine [extracellular space] <=> H+ [cytosol] + L-Isoleucine [cytosol] | several | - | WP_044946261.1 and WP_044946264.1 | -
Inositol transport in via ABC transport | ATP [cytosol] + H2O [cytosol] + Myo-Inositol [extracellular space] => ADP [cytosol] + H+ [cytosol] + Myo-Inositol [cytosol] + Phosphate [cytosol] | several | - | WP_044937801.1 and WP_044939074.1 and WP_044948362.1 and WP_049975024.1 | -
Inositol transport in via proton symport | H+ [extracellular space] + Myo-Inositol [extracellular space] <=> H+ [cytosol] + Myo-Inositol [cytosol] | several | - | - | -
Lactose transport via ABC system (import) | ATP [cytosol] + H2O [cytosol] + Lactose [extracellular space] => ADP [cytosol] + H+ [cytosol] + Lactose [cytosol] + Phosphate [cytosol] | several | - | (WP_044937797.1 and WP_044944071.1 and WP_084171407.1) or (WP_044943021.1 and WP_084171972.1 and WP_084171973.1) | -
L-leucine transport via ABC system | ATP [cytosol] + H2O [cytosol] + L-Leucine [extracellular space] => ADP [cytosol] + H+ [cytosol] + L-Leucine [cytosol] + Phosphate [cytosol] | several | - | WP_044946344.1 and WP_044946346.1 and WP_044946347.1 and WP_044946374.1 and WP_084171372.1 | -
L leucine reversible transport via proton symport | H+ [extracellular space] + L-Leucine [extracellular space] <=> H+ [cytosol] + L-Leucine [cytosol] | several | - | WP_044946261.1 and WP_044946264.1 | -
Laminoribiose transport via ABC-transporter | ATP [cytosol] + H2O [cytosol] + Laminaribiose [extracellular space] => ADP [cytosol] + H+ [cytosol] + Phosphate [cytosol] + Laminaribiose [cytosol] | several | - | WP_044938245.1 and WP_044946639.1 and WP_049975024.1 | -
Malate HNa lactate antiporter | L-Lactate [cytosol] + Sodium [cytosol] + 2 H+ [extracellular space] + L-Malate [extracellular space] => 2 H+ [cytosol] + L-Malate [cytosol] + L-Lactate [extracellular space] + Sodium [extracellular space] | several | - | WP_044944530.1 | -
L malate reversible transport via proton symport | H+ [extracellular space] + L-Malate [extracellular space] <=> H+ [cytosol] + L-Malate [cytosol] | several | - | WP_044939401.1 | -
Malate transport via diffusion (periplasm to cytosol) | H+ [periplasm] + L-Malate [periplasm] <=> H+ [cytosol] + L-Malate [cytosol] | several | - | - | -
Maltose transport via ABC system | ATP [cytosol] + H2O [cytosol] + Maltose [extracellular space] => ADP [cytosol] + H+ [cytosol] + Maltose [cytosol] + Phosphate [cytosol] | several | 3.6.3.19 | (WP_044937519.1 and WP_044946189.1 and WP_044948489.1) or (WP_044938245.1 and WP_044946639.1 and WP_049975024.1) or (WP_044944138.1 and WP_044947365.1 and WP_044948340.1) | -
Maltotriose transport via ABC system | ATP [cytosol] + H2O [cytosol] + Maltotriose [extracellular space] => ADP [cytosol] + H+ [cytosol] + Maltotriose [cytosol] + Phosphate [cytosol] | several | 3.6.3 | WP_044938245.1 and WP_044946639.1 and WP_049975024.1 | -
MAN1P transport inout via proton symport | H+ [extracellular space] + D-Mannose 1-phosphate [extracellular space] <=> H+ [cytosol] + D-Mannose 1-phosphate [cytosol] | several | - | - | -
Mannotetraose transport via ABC transporter | ATP [cytosol] + H2O [cytosol] + Mannotetraose [extracellular space] => ADP [cytosol] + H+ [cytosol] + Phosphate [cytosol] + Mannotetraose [cytosol] | several | - | - | -
Melibiose transport via ABC system (import) | ATP [cytosol] + H2O [cytosol] + Melibiose [extracellular space] => ADP [cytosol] + H+ [cytosol] + Melibiose [cytosol] + Phosphate [cytosol] | several | - | WP_044938245.1 and WP_044946639.1 and WP_049975024.1 | -
Magnesium transport via ABC system | ATP [cytosol] + H2O [cytosol] + Magnesium [extracellular space] => ADP [cytosol] + H+ [cytosol] + Magnesium [cytosol] + Phosphate [cytosol] | several | 3.6.3.2 | WP_044947925.1 | -
Magnesium transport in/out via permease (no H+) | Magnesium [extracellular space] => Magnesium [cytosol] | several | - | WP_044944872.1 or WP_049974845.1 | -
Molybdate transport via ABC system | ATP [cytosol] + H2O [cytosol] + Molybdate [extracellular space] => ADP [cytosol] + H+ [cytosol] + Molybdate [cytosol] + Phosphate [cytosol] | several | 3.6.3.29 | WP_044944230.1 and WP_044944232.1 and WP_084171831.1 | -
Methanesulfonate transport via ABC system | ATP [cytosol] + H2O [cytosol] + Methanesulfonate [extracellular space] => ADP [cytosol] + H+ [cytosol] + Methanesulfonate [cytosol] + Phosphate [cytosol] | several | - | WP_044946157.1 and WP_044947786.1 and WP_044947787.1 | -
O-antigen unit (O5) translocase | H+ [periplasm] + Undecaprenyl diphosphate galactose-rhamnose-mannose-abequose-acetyl [cytosol] => H+ [cytosol] + Undecaprenyl diphosphate galactose-rhamnose-mannose-abequose-acetyl [periplasm] | several | - | - | -
O-antigen unit (O5) translocase | Undecaprenyl diphosphate galactose-rhamnose-mannose-abequose-acetyl [periplasm] => Undecaprenyl diphosphate galactose-rhamnose-mannose-abequose-acetyl [extracellular space] | several | - | - | -
Octadecanoate transport via proton symport | H+ [periplasm] + Octadecanoate (n-C18:0) [periplasm] => H+ [cytosol] + Octadecanoate (n-C18:0) [cytosol] | several | - | - | -
Phosphate transport via ABC system | ATP [cytosol] + H2O [cytosol] + Phosphate [extracellular space] => ADP [cytosol] + H+ [cytosol] + 2 Phosphate [cytosol] | several | 3.6.3.27 | WP_044947486.1 | -
Phosphate transport in/out via three Na+ symporter | 3 Sodium [extracellular space] + Phosphate [extracellular space] => 3 Sodium [cytosol] + Phosphate [cytosol] | several | - | WP_044943523.1 | -
L-proline transport via ABC system | ATP [cytosol] + H2O [cytosol] + L-Proline [extracellular space] => ADP [cytosol] + H+ [cytosol] + Phosphate [cytosol] + L-Proline [cytosol] | several | - | WP_044940854.1 and WP_044940861.1 | -
Putrescine transport via ABC system | ATP [cytosol] + H2O [cytosol] + Putrescine [extracellular space] => ADP [cytosol] + H+ [cytosol] + Phosphate [cytosol] + Putrescine [cytosol] | several | 3.6.3.31 | WP_044947007.1 and WP_044947017.1 and WP_044947019.1 and WP_044947021.1 | -
Agmatine/putrescine antiporter (periplasm) | Putrescine [cytosol] + Agmatine [periplasm] <=> Agmatine [cytosol] + Putrescine [periplasm] | several | - | - | -
Riboflavin transport in via proton symport | H+ [extracellular space] + Riboflavin [extracellular space] => H+ [cytosol] + Riboflavin [cytosol] | several | - | WP_044943119.1 | -
Ferredoxin:NAD oxidoreductase ( 2 protons traslocation) | 3 H+ [cytosol] + NAD+ [cytosol] + Ferredoxin (reduced form 4:2) [cytosol] => NADH [cytosol] + 2 H+ [extracellular space] + Ferredoxin (oxidized form 4:2) [cytosol] | several | - | WP_044948128.1 and WP_044948129.1 and WP_044948130.1 and WP_044948131.1 and WP_044948133.1 and WP_084171433.1 | -
Salicin transport via PEP:Pyr PTS | Phosphoenolpyruvate [cytosol] + Salicin [extracellular space] => Pyruvate [cytosol] + Salicin 6-phosphate [cytosol] | several | - | WP_044942012.1 and WP_044947370.1 and WP_084171451.1 | -
Sulfate transport in via proton symport | H+ [extracellular space] + Sulfate [extracellular space] => H+ [cytosol] + Sulfate [cytosol] | several | - | WP_044938589.1 | -
Spermidine transport via ABC system | ATP [cytosol] + H2O [cytosol] + Spermidine [extracellular space] => ADP [cytosol] + H+ [cytosol] + Phosphate [cytosol] + Spermidine [cytosol] | several | 3.6.3.31 | WP_044947007.1 and WP_044947017.1 and WP_044947019.1 and WP_044947021.1 | -
Sulfur diffusion | Sulfur [extracellular space] <=> Sulfur [cytosol] | several | - | none (spontaneous) | -
Sucrose transport via PEP:Pyr PTS | Phosphoenolpyruvate [cytosol] + Sucrose [extracellular space] => Pyruvate [cytosol] + Sucrose 6-phosphate [cytosol] | several | - | WP_044937451.1 and WP_044942012.1 and WP_044947370.1 | -
Tetradecanoate transport via proton symport | H+ [periplasm] + Tetradecanoate (n-C14:0) [periplasm] => H+ [cytosol] + Tetradecanoate (n-C14:0) [cytosol] | several | - | - | -
Uracil transport in via proton symport | H+ [extracellular space] + Uracil [extracellular space] => H+ [cytosol] + Uracil [cytosol] | several | - | WP_044936988.1 | -
L-valine transport via ABC system | ATP [cytosol] + H2O [cytosol] + L-Valine [extracellular space] => ADP [cytosol] + H+ [cytosol] + Phosphate [cytosol] + L-Valine [cytosol] | several | - | WP_044946344.1 and WP_044946346.1 and WP_044946347.1 and WP_044946374.1 and WP_084171372.1 | -
L valine reversible transport via proton symport | H+ [extracellular space] + L-Valine [extracellular space] <=> H+ [cytosol] + L-Valine [cytosol] | several | - | WP_044946261.1 and WP_044946264.1 | -
Xanthine transport in via proton symport | H+ [extracellular space] + Xanthine [extracellular space] => H+ [cytosol] + Xanthine [cytosol] | several | - | WP_044945733.1 | -
Xylotriose ABC transport | ATP [cytosol] + H2O [cytosol] + Xylotriose [extracellular space] => ADP [cytosol] + H+ [cytosol] + Phosphate [cytosol] + Xylotriose [cytosol] | several | - | - | -
D-xylose transport via ABC system | ATP [cytosol] + H2O [cytosol] + D-Xylose [extracellular space] => ADP [cytosol] + H+ [cytosol] + Phosphate [cytosol] + D-Xylose [cytosol] | several | - | (WP_044940180.1 and WP_044940525.1 and WP_044946225.1) or (WP_044941816.1 and WP_044945985.1 and WP_084171734.1) | -
Oligo-xylan ABC transport | ATP [cytosol] + H2O [cytosol] + Xylan (4 backbone units, 1 glcur side chain) [extracellular space] => ADP [cytosol] + H+ [cytosol] + Phosphate [cytosol] + Xylan (4 backbone units, 1 glcur side chain) [cytosol] | several | - | - | -
Xylobiose ABC transport | ATP [cytosol] + H2O [cytosol] + Xylobiose [extracellular space] => ADP [cytosol] + H+ [cytosol] + Phosphate [cytosol] + Xylobiose [cytosol] | several | - | - | -
Zinc transport out via antiport | Zinc [cytosol] + H+ [extracellular space] + Potassium [extracellular space] => H+ [cytosol] + Potassium [cytosol] + Zinc [extracellular space] | several | - | WP_044944339.1 | -
Nitrite transport in via proton symport, reversible | H+ [extracellular space] + Nitrite [extracellular space] <=> H+ [cytosol] + Nitrite [cytosol] | several | - | WP_044947804.1 | -
Nitrite transport out via proton antiport | Nitrite [cytosol] + H+ [extracellular space] => H+ [cytosol] + Nitrite [extracellular space] | several | - | WP_044947804.1 | -
D-ribose transport via ABC system | ATP [cytosol] + H2O [cytosol] + D-Ribose [extracellular space] => ADP [cytosol] + H+ [cytosol] + Phosphate [cytosol] + D-Ribose [cytosol] | several | 3.6.3.17 | (WP_044937568.1 and WP_044938369.1 and WP_044938814.1) or (WP_044936964.1 and WP_044938275.1 and WP_044945578.1 and WP_044946517.1) or (WP_044943065.1 and WP_044943067.1 and WP_044943069.1 and WP_044943071.1) or (WP_044943065.1 and WP_044946515.1 and WP_044946517.1 and WP_044946519.1) or (WP_044945758.1 and WP_044945761.1 and WP_044945764.1 and WP_044945765.1) | -
D ribose transport out via ABC system | ATP [cytosol] + H2O [cytosol] + D-Ribose [cytosol] => ADP [cytosol] + H+ [cytosol] + Phosphate [cytosol] + D-Ribose [extracellular space] | several | - | WP_044943065.1 and WP_044943067.1 and WP_044943069.1 and WP_044943071.1 | -

Genes: WP_044946344.1, WP_044946346.1, WP_044946347.1, WP_044946374.1, WP_084171372.1, WP_044938619.1, WP_044937029.1, WP_044937032.1, WP_049974754.1, WP_044942084.1, WP_044942012.1, WP_044947370.1, WP_084171451.1, WP_044938528.1, WP_044938239.1, WP_044944339.1, WP_044940854.1, WP_044940861.1, WP_044944330.1, WP_044944332.1, WP_044944334.1, WP_044947868.1, WP_044947870.1, WP_084172001.1, WP_044947346.1, WP_044936631.1, WP_044944194.1, WP_044948224.1, WP_044947035.1, WP_044947037.1, WP_044947039.1, WP_084171961.1, WP_044939766.1, WP_044938955.1, WP_044943562.1, WP_084171463.1, WP_044937840.1, WP_044945849.1, WP_044942823.1, WP_044942826.1, WP_044939401.1, WP_044943343.1, WP_044938245.1, WP_044946639.1, WP_049975024.1, WP_044943146.1, WP_044943148.1, WP_084171732.1, WP_044936681.1, WP_044948229.1, WP_044948230.1, WP_044945198.1, WP_044945363.1, WP_044938154.1, WP_044948530.1, WP_084171703.1, WP_044946261.1, WP_044946264.1, WP_044937801.1, WP_044939074.1, WP_044948362.1, WP_044937797.1, WP_044944071.1, WP_084171407.1, WP_044943021.1, WP_084171972.1, WP_084171973.1, WP_044944530.1, WP_044937519.1, WP_044946189.1, WP_044948489.1, WP_044944138.1, WP_044947365.1, WP_044948340.1, WP_044947925.1, WP_044944872.1, WP_049974845.1, WP_044944230.1, WP_044944232.1, WP_084171831.1, WP_044946157.1, WP_044947786.1, WP_044947787.1, WP_044947804.1, WP_044947486.1, WP_044943523.1, WP_044947007.1, WP_044947017.1, WP_044947019.1, WP_044947021.1, WP_044937568.1, WP_044938369.1, WP_044938814.1, WP_044936964.1, WP_044938275.1, WP_044945578.1, WP_044946517.1, WP_044943065.1, WP_044943067.1, WP_044943069.1, WP_044943071.1, WP_044946515.1, WP_044946519.1, WP_044945758.1, WP_044945761.1, WP_044945764.1, WP_044945765.1, WP_044943119.1, WP_044948128.1, WP_044948129.1, WP_044948130.1, WP_044948131.1, WP_044948133.1, WP_084171433.1, WP_044938589.1, WP_044937451.1, WP_044936988.1, WP_044945733.1, WP_044940180.1, WP_044940525.1, WP_044946225.1, WP_044941816.1, WP_044945985.1, WP_084171734.1